Peptidoglycan biosynthesis in Acinetobacter brisouii CIP 110357

Class: Cell wall biogenesis. Proteins placed by automatic annotation (unreviewed entries).

Member: D-alanine--D-alanine ligase (EC 6.3.2.4). Genes: ddl (P255_02466, V2VRY0)
  2 D-alanine + ATP = D-alanyl-D-alanine + ADP + phosphate + H(+) [RHEA:11224]
Member: UDP-N-acetylmuramate dehydrogenase (EC 1.3.1.98). Genes: murB (P255_01160, V2USY5)
  UDP-N-acetyl-alpha-D-muramate + NADP(+) = UDP-N-acetyl-3-O-(1-carboxyvinyl)-alpha-D-glucosamine + NADPH + H(+) [RHEA:12248]
Member: glutamate racemase (EC 5.1.1.3). Genes: murI (P255_02281, V2UNU4)
  L-glutamate = D-glutamate [RHEA:12813]
Member: UDP-N-acetylmuramoyl-L-alanine--D-glutamate ligase (EC 6.3.2.9). Genes: murD (P255_02396, V2VRS4)
  UDP-N-acetyl-alpha-D-muramoyl-L-alanine + D-glutamate + ATP = UDP-N-acetyl-alpha-D-muramoyl-L-alanyl-D-glutamate + ADP + phosphate + H(+) [RHEA:16429]
Member: UDP-N-acetylglucosamine 1-carboxyvinyltransferase (EC 2.5.1.7). Genes: murA (P255_02158, V2USL5)
  phosphoenolpyruvate + UDP-N-acetyl-alpha-D-glucosamine = UDP-N-acetyl-3-O-(1-carboxyvinyl)-alpha-D-glucosamine + phosphate [RHEA:18681]
Member: UDP-N-acetylmuramate--L-alanine ligase (EC 6.3.2.8). Genes: murC (P255_02467, V2UPA1)
  UDP-N-acetyl-alpha-D-muramate + L-alanine + ATP = UDP-N-acetyl-alpha-D-muramoyl-L-alanine + ADP + phosphate + H(+) [RHEA:23372]
Member: UDP-N-acetylmuramoyl-L-alanyl-D-glutamate--2,6-diaminopimelate ligase (EC 6.3.2.13). Genes: murE (P255_00141, V2UWP1)
  UDP-N-acetyl-alpha-D-muramoyl-L-alanyl-D-glutamate + meso-2,6-diaminopimelate + ATP = UDP-N-acetyl-alpha-D-muramoyl-L-alanyl-gamma-D-glutamyl-meso-2,6-diaminopimelate + ADP + phosphate + H(+) [RHEA:23676]
Member: peptidoglycan glycosyltransferase (EC 2.4.99.28). Genes: ftsW (P255_02395, V2U7X1), mrdB (P255_00807, V2UDV7), mtgA (P255_01962, V2UN95), P255_00145 (V2UWJ4), P255_01794 (V2VU94)
  [GlcNAc-(1->4)-Mur2Ac(oyl-L-Ala-gamma-D-Glu-L-Lys-D-Ala-D-Ala)](n)-di-trans,octa-cis-undecaprenyl diphosphate + beta-D-GlcNAc-(1->4)-Mur2Ac(oyl-L-Ala-gamma-D-Glu-L-Lys-D-Ala-D-Ala)-di-trans,octa-cis-undecaprenyl diphosphate = [GlcNAc-(1->4)-Mur2Ac(oyl-L-Ala-gamma-D-Glu-L-Lys-D-Ala-D-Ala)](n+1)-di-trans,octa-cis-undecaprenyl diphosphate + di-trans,octa-cis-undecaprenyl diphosphate + H(+) [RHEA:23708]
Member: UDP-N-acetylmuramoyl-tripeptide--D-alanyl-D-alanine ligase (EC 6.3.2.10). Genes: murF (P255_00142, V2USP7)
  D-alanyl-D-alanine + UDP-N-acetyl-alpha-D-muramoyl-L-alanyl-gamma-D-glutamyl-meso-2,6-diaminopimelate + ATP = UDP-N-acetyl-alpha-D-muramoyl-L-alanyl-gamma-D-glutamyl-meso-2,6-diaminopimeloyl-D-alanyl-D-alanine + ADP + phosphate + H(+) [RHEA:28374]
Member: phospho-N-acetylmuramoyl-pentapeptide-transferase (EC 2.7.8.13). Genes: mraY (P255_00143, V2UEN2)
  UDP-N-acetyl-alpha-D-muramoyl-L-alanyl-gamma-D-glutamyl-meso-2,6-diaminopimeloyl-D-alanyl-D-alanine + di-trans,octa-cis-undecaprenyl phosphate = di-trans,octa-cis-undecaprenyl diphospho-N-acetyl-alpha-D-muramoyl-L-alanyl-D-glutamyl-meso-2,6-diaminopimeloyl-D-alanyl-D-alanine + UMP [RHEA:28386]
Member: undecaprenyldiphospho-muramoylpentapeptide beta-N-acetylglucosaminyltransferase (EC 2.4.1.227). Genes: murG (P255_02468, V2UPD5)
  di-trans,octa-cis-undecaprenyl diphospho-N-acetyl-alpha-D-muramoyl-L-alanyl-D-glutamyl-meso-2,6-diaminopimeloyl-D-alanyl-D-alanine + UDP-N-acetyl-alpha-D-glucosamine = di-trans,octa-cis-undecaprenyl diphospho-[N-acetyl-alpha-D-glucosaminyl-(1->4)]-N-acetyl-alpha-D-muramoyl-L-alanyl-D-glutamyl-meso-2,6-diaminopimeloyl-D-alanyl-D-alanine + UDP + H(+) [RHEA:31227]
Other members. Genes: P255_01740 (V2U9M2), murJ (P255_02594, V2UPR0), P255_00753 (V2URG2), mrdA (P255_01806, V2URS9), ftsI (P255_00140, V2UWI9), P255_02062 (V2VUV4)
